One subsystem of Path2Models BMID000000141464, a genome-scale metabolic model of Arabidopsis lyrata subsp. lyrata: 1 reaction and 13 genes.
The model assigns no subsystems; reactions are grouped by the KEGG pathway of their KEGG reaction, so a group may be only a fragment of its pathway. Arrows are two-way because the pipeline did not curate directions.

reaction | equation | compartment | EC | gene rule | PMID
L-tyrosine:2-oxoglutarate aminotransferase | 2-oxoglutarate + L-tyrosine zwitterion <-> 3-(4-hydroxyphenyl)pyruvate + L-glutamate | intracellular | 2.6.1.1, 2.6.1.5, 2.6.1.57, 2.6.1.9 | LOC9314873 or LOC9305575 or LOC9305843 or LOC9306540 or LOC9303772 or LOC9302085 or LOC9316505 or LOC9322519 or LOC9317213 or LOC9307549 or LOC9305371 or LOC9307962 or LOC9323464 | -

Subsystem: Novobiocin biosynthesis